Carbohydrate-active enzymes of one genome, by CAZy family (locus or protein name [GenBank protein]).
Glycoside Hydrolases (GH) in 44 proteins; GlycosylTransferases (GT) in 42 proteins; Carbohydrate Esterases (CE) in 4 proteins; Carbohydrate-Binding Modules (CBM) in 10 proteins

GH1
  SG46_2761 (AscB) [AKF64799.1]
  SG46_2949 (BglA) [AKF64972.1]
  SG46_3780 (BglB) [AKF65753.1]
GH2
  SG46_3123 (EbgA) [AKF65134.1]
  SG46_1648 (UidA) [AKF63766.1]
  SG46_0347 (LacZ) [AKF62562.1]
GH3
  SG46_1114 (NagZ) [AKF63280.1]
  SG46_2177 (BglX) [AKF64256.1]
GH4
  SG46_1769 (ChbF) [AKF63882.1]
  SG46_4165 (MelA) [AKF66116.1]
GH8
  SG46_3573 (BcsZ) [AKF65564.1]
GH13
  SG46_4288 (TreC) [AKF66232.1]
  SG46_1329 (YcjM) [AKF63480.1]
  SG46_1966 (AmyA) [AKF64074.1]
  SG46_3619 (MalS) [AKF65605.1]
GH23
  SG46_2612 (MltF) [AKF64668.1]
  SG46_1203 (EmtA) [AKF63361.1]
  SG46_3011 (MltC) [AKF65031.1]
  SG46_4446 (SlT) [AKF66370.1]
GH23+CBM50+CBM50
  SG46_0204 (MltD) [AKF62446.1]
GH24
  SG46_1584 (RrrQ) [AKF63708.1]
  SG46_0557 (RrrD) [AKF62756.1]
GH25
  SG46_2147 (YegX) [AKF64228.1]
GH31
  SG46_3924 (YihQ) [AKF65888.1]
  SG46_3711 (YicI) [AKF65689.1]
GH37
  SG46_3561 (TreF) [AKF65552.1]
  SG46_1207 (TreA) [AKF63365.1]
GH38
  SG46_0738 (MngB) [AKF62918.1]
GH43+CBM91
  SG46_0271 (YagH) [AKF62495.1]
GH63
  SG46_3127 (YgjK) [AKF65138.1]
GH65
  SG46_1336 (YcjT) [AKF63487.1]
GH73
  SG46_1087 (FlgJ) [AKF63254.1]
  SG46_3618 (BaX) [AKF65604.1]
GH77
  SG46_3456 (MalQ) [AKF65456.1]
GH102
  SG46_2861 (MltA) [AKF64896.1]
GH103
  SG46_2746 (MltB) [AKF64784.1]
GH186
  SG46_1055 (OpgG) [AKF63222.1]
  SG46_1452 (OpgD) [AKF63587.1]
GHnc
  SG46_1104 (YceG) [AKF63270.1]
GT2
  SG46_2300 (ArnC) [AKF64372.1]
  SG46_2097 (WcaE) [AKF64184.1]
  SG46_2101 (WcaA) [AKF64188.1]
  SG46_2397 (GtrB) [AKF64467.1]
  SG46_1031 (PgaC) [AKF63200.1]
  SG46_3575 (BcsA) [AKF65566.1]
  SG46_3670 (WaaH) [AKF65649.1]
  SG46_1056 (OpgH) [AKF63223.1]
  SG46_0365 (YaiP) [AKF62579.1]
GT4
  SG46_3683 (WaaB) [AKF65662.1]
  SG46_2092 (WcaI) [AKF64179.1]
  SG46_3686 (WaaG) [AKF65665.1]
  SG46_2086 (WcaL) [AKF64173.1]
  SG46_2074 (WbbK) [AKF64161.1]
GT5
  SG46_3468 (GlgA) [AKF65466.1]
GT8
  SG46_3681 (WaaR) [AKF65660.1]
  SG46_3682 (WaaO) [AKF65661.1]
GT9
  SG46_3687 (WaaQ) [AKF65666.1]
  SG46_3676 (WaaC) [AKF65655.1]
  SG46_3678 (WaaU) [AKF65657.1]
  SG46_3675 (WaaF) [AKF65654.1]
GT19
  SG46_0180 (LpxB) [AKF62422.1]
GT20
  SG46_1935 (OtsA) [AKF64046.1]
GT26
  SG46_3845 (WecG) [AKF65816.1]
GT28
  SG46_0090 (MurG) [AKF62333.1]
GT30
  SG46_3688 (WaaA) [AKF65667.1]
GT35
  SG46_3457 (MalP) [AKF65457.1]
  SG46_3467 (GlgP) [AKF65465.1]
GT51
  SG46_0147 (MrcB) [AKF62390.1]
  SG46_3254 (MtgA) [AKF65259.1]
  SG46_2571 (PbpC) [AKF64629.1]
  SG46_3436 (MrcA) [AKF65436.1]
GT56
  SG46_3843 (WecF) [AKF65814.1]
GT73
  SG46_3679 (WaaZ) [AKF65658.1]
GT83
  SG46_2303 (ArnT) [AKF64375.1]
GT113
  SG46_2076 (WbbI) [AKF64163.1]
GT119
  SG46_0642 (MrdB) [AKF62834.1]
  SG46_0089 (FtsW) [AKF62332.1]
GT120
  SG46_3844 (WzyE) [AKF65815.1]
GT121
  SG46_3677 (WaaL) [AKF65656.1]
GT131
  SG46_2077 (WbbH) [AKF64164.1]
GTnc
  SG46_2099 (WcaC) [AKF64186.1]
CE4+GH153
  SG46_1032 (PgaB) [AKF63201.1]
CE8
  SG46_0779 (YbhC) [AKF62952.1]
CE9
  SG46_0681 (NagA) [AKF62866.1]
CE11
  SG46_0096 (LpxC) [AKF62339.1]
CBM5+CBM5+CBM5+CBM5+CBM5+GH18
  SG46_3378 (ChiA) [AKF65378.1]
CBM34+GH13
  SG46_0402 (MalZ) [AKF62614.1]
CBM48+GH13
  SG46_3471 (GlgB) [AKF65469.1]
  SG46_3470 (GlgX) [AKF65468.1]
CBM50
  SG46_2787 (NlpD) [AKF64825.1]
  SG46_2710 (YgaU) [AKF64755.1]
  SG46_1896 (MepM) [AKF64007.1]
  SG46_2913 (YgeR) [AKF64936.1]

Together, these records describe Escherichia coli SQ110.